UMP biosynthesis via salvage pathway in Charadrius vociferus

Class: Pyrimidine metabolism. Proteins placed by automatic annotation (unreviewed entries).

Sub-pathway: UMP from uridine
Step 1 of 1: uridine/cytidine kinase (EC 2.7.1.48). Genes: N301_12418 (A0A0A0AWW4), N301_09683 (A0A0A0B2H4), N301_06202 (A0A0A0B2N2)
  uridine + ATP = UMP + ADP + H(+) [RHEA:16825]
  cytidine + ATP = CMP + ADP + H(+) [RHEA:24674]
Step 1 of 1: uridine/cytidine kinase (EC 2.7.1.48). Genes: N301_02248 (A0A0A0A572)
  cytidine + ATP = CMP + ADP + H(+) [RHEA:24674]
  uridine + ATP = UMP + ADP + H(+) [RHEA:16825]

Sub-pathway: uracil from uridine (phosphorylase route)
Step 1 of 1: uridine phosphorylase (EC 2.4.2.3); pyrimidine-nucleoside phosphorylase (EC 2.4.2.2). Genes: N301_00402 (A0A0A0ADP9), N301_09939 (A0A0A0AIC2)
  uridine + phosphate = alpha-D-ribose 1-phosphate + uracil [RHEA:24388]
